Organism: Pseudolactococcus hodotermopsidis. Proteins placed by automatic annotation (unreviewed entries).

Member: purine-nucleoside phosphorylase (EC 2.4.2.1). Genes: punA (Hs30E_13280, A0A6A0BG08)
  a purine 2'-deoxy-D-ribonucleoside + phosphate = a purine nucleobase + 2-deoxy-alpha-D-ribose 1-phosphate [RHEA:36431]

Pathway: purine nucleoside salvage (purine metabolism) in Pseudolactococcus hodotermopsidis.
